Organism: Oryza alta
Source: MapMan bin assignment (PLAZA 5.0)

Genes assigned to this bin (2):
- GWHGAZTO049737
- GWHGAZTO096313

MapMan bin: Protein translocation > peroxisome > importomer translocation system > receptor export system > Pex1-Pex6 subcomplex > component Pex1
Identifier: 23.4.1.5.1.1
Parent bin: Protein translocation > peroxisome > importomer translocation system > receptor export system > Pex1-Pex6 subcomplex
